D-ribose degradation in Streptomyces afghaniensis 772

Class: Carbohydrate metabolism. Proteins placed by automatic annotation (unreviewed entries).

Sub-pathway: D-ribose 5-phosphate from beta-D-ribopyranose
Step 1 of 2: D-ribose pyranase (EC 5.4.99.62). Genes: rbsD (STAFG_4685, S4MFR4)
  beta-D-ribopyranose = beta-D-ribofuranose [RHEA:25432]
Step 2 of 2: ribokinase (EC 2.7.1.15). Genes: rbsK (STAFG_4684, S4MWV9)
  D-ribose + ATP = D-ribose 5-phosphate + ADP + H(+) [RHEA:13697]
